Organism: Phocaeicola vulgatus CL09T03C04. Proteins placed by automatic annotation (unreviewed entries).

Sub-pathway: 2-amino-4-hydroxy-6-hydroxymethyl-7,8-dihydropteridine diphosphate from 7,8-dihydroneopterin triphosphate
Step 3 of 4: dihydroneopterin aldolase (EC 4.1.2.25). Genes: HMPREF1058_02442 (I9U713)
  7,8-dihydroneopterin = 6-hydroxymethyl-7,8-dihydropterin + glycolaldehyde [RHEA:10540]

Sub-pathway: 5,6,7,8-tetrahydrofolate from 7,8-dihydrofolate
Step 1 of 1: dihydrofolate reductase (EC 1.5.1.3). Genes: HMPREF1058_01045 (I9UGW7)
  (6S)-5,6,7,8-tetrahydrofolate + NADP(+) = 7,8-dihydrofolate + NADPH + H(+) [RHEA:15009]

Not placed at a step:
Other members. Genes: HMPREF1058_01665 (I8ZWZ7), HMPREF1058_03246 (I9TYF9)

Pathway: tetrahydrofolate biosynthesis (cofactor biosynthesis) in Phocaeicola vulgatus CL09T03C04.
